Organism: Nocardioides ganghwensis. Proteins placed by automatic annotation (unreviewed entries).

Other members. Genes: lspA (EUA07_10485, A0A4Q2SBR8)

Pathway: lipoprotein biosynthesis (signal peptide cleavage) (protein modification) in Nocardioides ganghwensis.
